Organism: Bacillus salacetis. Proteins placed by automatic annotation (unreviewed entries).

Sub-pathway: L-glutamate 5-semialdehyde from L-glutamate
Step 1 of 2: glutamate 5-kinase (EC 2.7.2.11). Genes: proB (D3H55_21335, A0A3A1QNH1)
  L-glutamate + ATP = L-glutamyl 5-phosphate + ADP [RHEA:14877]
Step 2 of 2: glutamate-5-semialdehyde dehydrogenase (EC 1.2.1.41). Genes: proA (D3H55_21330, A0A3A1QQ36)
  L-glutamate 5-semialdehyde + phosphate + NADP(+) = L-glutamyl 5-phosphate + NADPH + H(+) [RHEA:19541]

Sub-pathway: L-glutamate 5-semialdehyde from L-ornithine
Step 1 of 1: ornithine aminotransferase (EC 2.6.1.13). Genes: rocD (D3H55_00200, A0A3A1R746)
  a 2-oxocarboxylate + L-ornithine = L-glutamate 5-semialdehyde + an L-alpha-amino acid [RHEA:13877]

Sub-pathway: L-proline from L-glutamate 5-semialdehyde
Step 1 of 1: pyrroline-5-carboxylate reductase (EC 1.5.1.2). Genes: proC (D3H55_18535, A0A3A1QVV6)
  L-proline + NAD(+) = (S)-1-pyrroline-5-carboxylate + NADH + 2 H(+) [RHEA:14105]
  L-proline + NADP(+) = (S)-1-pyrroline-5-carboxylate + NADPH + 2 H(+) [RHEA:14109]
Step 1 of 1: pyrroline-5-carboxylate reductase (EC 1.5.1.2). Genes: proC (D3H55_21340, A0A3A1QNE8)
  L-proline + NADP(+) = (S)-1-pyrroline-5-carboxylate + NADPH + 2 H(+) [RHEA:14109]
  L-proline + NAD(+) = (S)-1-pyrroline-5-carboxylate + NADH + 2 H(+) [RHEA:14105]

Pathway: L-proline biosynthesis (amino-acid biosynthesis) in Bacillus salacetis.
